L-valine biosynthesis in Pandoraea thiooxydans

Class: Amino-acid biosynthesis. Proteins placed by automatic annotation (unreviewed entries).

Sub-pathway: L-valine from pyruvate
Step 1 of 4: acetolactate synthase (EC 2.2.1.6). Genes: ABW99_02445 (A0A0G3EJP1), ABW99_02450 (A0A0G3EMM3), ABW99_06525 (A0A0G3ETQ7)
  2 pyruvate + H(+) = (2S)-2-acetolactate + CO2 [RHEA:25249]
Step 2 of 4: ketol-acid reductoisomerase (NADP(+)) (EC 1.1.1.86); ketol-acid reductoisomerase [NAD(P)(+)] (EC 1.1.1.383). Genes: ilvC (ABW99_02460, A0A0G3ERC1)
  (2R)-2,3-dihydroxy-3-methylbutanoate + NADP(+) = (2S)-2-acetolactate + NADPH + H(+) [RHEA:22068]
  (2R,3R)-2,3-dihydroxy-3-methylpentanoate + NADP(+) = (S)-2-ethyl-2-hydroxy-3-oxobutanoate + NADPH + H(+) [RHEA:13493]
Step 3 of 4: dihydroxy-acid dehydratase (EC 4.2.1.9). Genes: ilvD (ABW99_01750, A0A0G3EJD1), ilvD (ABW99_04510, A0A0G3ESC4)
  (2R,3R)-2,3-dihydroxy-3-methylpentanoate = (S)-3-methyl-2-oxopentanoate + H2O [RHEA:27694]
  (2R)-2,3-dihydroxy-3-methylbutanoate = 3-methyl-2-oxobutanoate + H2O [RHEA:24809]
Step 4 of 4: branched-chain-amino-acid transaminase (EC 2.6.1.42). Genes: ilvE (ABW99_20300, A0A0G3ET00)
  L-isoleucine + 2-oxoglutarate = (S)-3-methyl-2-oxopentanoate + L-glutamate [RHEA:24801]
  L-valine + 2-oxoglutarate = 3-methyl-2-oxobutanoate + L-glutamate [RHEA:24813]
  L-leucine + 2-oxoglutarate = 4-methyl-2-oxopentanoate + L-glutamate [RHEA:18321]
